Iron-sulfur cluster biosynthesis in Trabulsiella odontotermitis

Class: Cofactor biosynthesis. Proteins placed by automatic annotation (unreviewed entries).

Member: cysteine desulfurase (EC 2.8.1.7). Genes: iscS (GM31_08955, A0A0L0GJC2)
  (sulfur carrier)-H + L-cysteine = (sulfur carrier)-SH + L-alanine [RHEA:43892]
Member: cysteine desulfurase (EC 2.8.1.7); selenocysteine lyase (EC 4.4.1.16). Genes: sufS (GM31_04420, A0A0L0H2L5)
  (sulfur carrier)-H + L-cysteine = (sulfur carrier)-SH + L-alanine [RHEA:43892]
  L-selenocysteine + AH2 = hydrogenselenide + L-alanine + A + H(+) [RHEA:11632]
Other members. Genes: sufE (GM31_04425, A0A0L0H195)
